heme a biosynthesis

Organism: Beta vulgaris subsp. vulgaris
Source: SugarbeetCyc enzyme list, placed on PMN pathways by enzyme name (computationally predicted pathway/genome database)

Identifier: PWY-7856
Pathway class: Heme Biosynthesis
Linked pathways: protoheme -> heme b biosynthesis II (oxygen-independent) -> heme b biosynthesis I (aerobic)
Evidence in the reference record: experimental

Reactions in order:
1. protoheme + (2E,6E)-farnesyl diphosphate + H2O => ferroheme o + diphosphate (EC 2.5.1.141; HEMEOSYN-RXN)
   enzyme: heme o biosynthesis, encoded by BV4_094680_ODKH
2. ferroheme o + H2O + an oxidized electron carrier => ferroheme i + a reduced two electron carrier (RXN-18428)
   enzyme: heme a synthase, encoded by BV2_042020_FIYW, BV_028210_XZQO
3. ferroheme i + H2O + an oxidized electron carrier => hydroxyferroheme i + a reduced two electron carrier (RXN-18430)
   enzyme: heme a synthase, encoded by BV2_042020_FIYW, BV_028210_XZQO
4. hydroxyferroheme i => ferroheme a + H2O (RXN-18431; spontaneous)

Genes (3): BV4_094680_ODKH, BV2_042020_FIYW, BV_028210_XZQO
